EMBL GEMs Mycoplasma iowae 695: Oxidative Phosphorylation
Organism: Mycoplasma iowae 695
5 reactions and 4 genes.
The model file names no subsystems; reactions are grouped by the subsystem or pathway that their identifiers have in BiGG, VMH, KEGG or MetaCyc, so a group may be only a fragment of its pathway.

- ATP [cytosol] + H2O [cytosol] + Calcium [extracellular space] -> ADP [cytosol] + Calcium [cytosol] + H+ [cytosol] + Phosphate [cytosol]. Calcium transport via ABC system (EC 3.6.3.8), encoded by WP_004025099.1.
- 4 H+ [cytosol] + 0.5 O2 [cytosol] + Ubiquinol-8 [cytosol] -> H2O [cytosol] + Ubiquinone-8 [cytosol] + 4 H+ [periplasm]. Cytochrome oxidase bo3 (ubiquinol-8: 4 protons) (periplasm), no gene assigned.
- L-Lactate + Ubiquinone-8 -> Pyruvate + Ubiquinol-8 in the cytosol. L-Lactate dehydrogenase (ubiquinone) (EC 1.1.2.3), no gene assigned.
- 4 H+ [cytosol] + NADH [cytosol] + Ubiquinone-8 [cytosol] -> NAD+ [cytosol] + Ubiquinol-8 [cytosol] + 3 H+ [periplasm]. NADH dehydrogenase (ubiquinone-8 & 3 protons) (periplasm) (EC 1.6.5.3), no gene assigned.
- H+ + NADPH + Oxidized thioredoxin -> NADP+ + Reduced thioredoxin in the cytosol. Thioredoxin reductase (NADPH) (EC 1.8.1.9), encoded by WP_004024733.1 or EXC57_RS00640 [WP_004025173_1] or EXC57_RS01310 [WP_004025255_1].